Carbon fixation in photosynthetic organisms - Kingella kingae
KEGG pathway kki00710
Organism: Kingella kingae (Prokaryotes > Bacteria > Betaproteobacteria > Kingella)
Derived from the reference map by orthology, which does not show that the pathway is active here.
Only part of this genome's gene assignments is listed here.
Class: Metabolism > Energy metabolism

## CAM (Crassulacean acid metabolism), dark (module M00168, complete in this genome)
1. Phosphoenolpyruvate + CO2 => Oxaloacetate. Orthophosphate + Oxaloacetate <=> H2O + Phosphoenolpyruvate + CO2 (R00345, EC 4.1.1.31). Catalysed by phosphoenolpyruvate carboxylase: ppc (KKKWG1_2070).
2. Oxaloacetate => (S)-Malate. (S)-Malate + NAD+ <=> Oxaloacetate + NADH + H+ (R00342, EC 1.1.1.37). Catalysed by malate dehydrogenase: mdh (KKKWG1_2077).

## Reductive pentose phosphate cycle (Calvin cycle) (module M00165, partly present)
1. CO2 + D-Ribulose 1,5-bisphosphate => 3-Phospho-D-glycerate. Reaction R00024.
2. 3-Phospho-D-glycerate => 3-Phospho-D-glyceroyl phosphate. ATP + 3-Phospho-D-glycerate <=> ADP + 3-Phospho-D-glyceroyl phosphate (R01512, EC 2.7.2.3). Catalysed by phosphoglycerate kinase: pgk (KKKWG1_0568).
3. 3-Phospho-D-glyceroyl phosphate => D-Glyceraldehyde 3-phosphate. D-Glyceraldehyde 3-phosphate + Orthophosphate + NAD+ <=> 3-Phospho-D-glyceroyl phosphate + NADH + H+ (R01061, EC 1.2.1.12). Catalysed by glyceraldehyde 3-phosphate dehydrogenase (phosphorylating): gap (KKKWG1_0275).
4. D-Glyceraldehyde 3-phosphate <=> Glycerone phosphate (R01015, EC 5.3.1.1). Catalysed by triosephosphate isomerase (TIM): tpiA (KKKWG1_2092).
5. D-Glyceraldehyde 3-phosphate + Glycerone phosphate => D-Fructose 1,6-bisphosphate. D-Fructose 1,6-bisphosphate <=> Glycerone phosphate + D-Glyceraldehyde 3-phosphate (R01068, EC 4.1.2.13). Catalysed by fructose-bisphosphate aldolase, class II: fda (KKKWG1_2037).
6. D-Fructose 1,6-bisphosphate => D-Fructose 6-phosphate. D-Fructose 1,6-bisphosphate + H2O <=> D-Fructose 6-phosphate + Orthophosphate (R00762, EC 3.1.3.11). Catalysed by fructose-1,6-bisphosphatase I: fbp (KKKWG1_1949).
7. D-Fructose 6-phosphate + D-Glyceraldehyde 3-phosphate <=> D-Erythrose 4-phosphate + D-Xylulose 5-phosphate (R01067, EC 2.2.1.1). Catalysed by transketolase: tktA (KKKWG1_1933).
8. D-Erythrose 4-phosphate + Glycerone phosphate => Sedoheptulose 1,7-bisphosphate. Sedoheptulose 1,7-bisphosphate <=> Glycerone phosphate + D-Erythrose 4-phosphate (R01829, EC 4.1.2.13). Catalysed by fructose-bisphosphate aldolase, class II: fda.
9. From the product of step 7: D-Erythrose 4-phosphate + D-Fructose 6-phosphate => Sedoheptulose 7-phosphate + D-Glyceraldehyde 3-phosphate. Sedoheptulose 7-phosphate + D-Glyceraldehyde 3-phosphate <=> D-Erythrose 4-phosphate + D-Fructose 6-phosphate (R08575, EC 2.2.1.2). Catalysed by transaldolase: tal (KKKWG1_1464).
10. From the product of step 8: Sedoheptulose 1,7-bisphosphate => Sedoheptulose 7-phosphate. Reaction R01845.
11. Sedoheptulose 7-phosphate + D-Glyceraldehyde 3-phosphate <=> D-Ribose 5-phosphate + D-Xylulose 5-phosphate (R01641, EC 2.2.1.1). Catalysed by transketolase: tktA.
12. D-Ribose 5-phosphate <=> D-Ribulose 5-phosphate (R01056, EC 5.3.1.6). Catalysed by ribose 5-phosphate isomerase A: rpiA (KKKWG1_0513).
13. From the product of step 11: D-Xylulose 5-phosphate => D-Ribulose 5-phosphate. D-Ribulose 5-phosphate <=> D-Xylulose 5-phosphate (R01529, EC 5.1.3.1). Catalysed by ribulose-phosphate 3-epimerase: rpe (KKKWG1_1294).
14. D-Ribulose 5-phosphate => D-Ribulose 1,5-bisphosphate. Reaction R01523.

## Further reactions
  (S)-Malate <=> Pyruvate + CO2. (S)-Malate + NADP+ <=> Pyruvate + CO2 + NADPH + H+ (R00216, EC 1.1.1.40). Catalysed by malate dehydrogenase (oxaloacetate-decarboxylating)(NADP+): maeB (KKKWG1_1351).

## Modules complete in this genome
  CAM (Crassulacean acid metabolism), dark (M00168)
